Myo-inositol degradation into acetyl-CoA in Anaerosacchariphilus polymeriproducens

Class: Polyol metabolism. Proteins placed by automatic annotation (unreviewed entries).

Sub-pathway: acetyl-CoA from myo-inositol
Step 1 of 7: inositol 2-dehydrogenase (EC 1.1.1.18); D-chiro-inositol 1-dehydrogenase (EC 1.1.1.369). Genes: iolG (DWV06_13640, A0A371ARY7)
  myo-inositol + NAD(+) = scyllo-inosose + NADH + H(+) [RHEA:16949]
  1D-chiro-inositol + NAD(+) = scyllo-inosine + NADH + H(+) [RHEA:25832]
Step 2 of 7: myo-inosose-2 dehydratase (EC 4.2.1.44). Genes: iolE (DWV06_13625, A0A371AS14)
  scyllo-inosose = 3D-3,5/4-trihydroxycyclohexane-1,2-dione + H2O [RHEA:14065]
Step 5 of 7: 5-dehydro-2-deoxygluconokinase (EC 2.7.1.92). Genes: iolC (DWV06_13725, A0A371AS38)
  5-dehydro-2-deoxy-D-gluconate + ATP = 6-phospho-5-dehydro-2-deoxy-D-gluconate + ADP + H(+) [RHEA:13497]
